A KEGG organism pathway
Organism: Methanothermobacter tenebrarum (Prokaryotes > Archaea > Methanobacteriota > Methanothermobacter)
Derived from the reference map by orthology, which does not show that the pathway is active here.

Reactions:
  Ubiquinone + NADH + H+ => Ubiquinol + NAD+. Ubiquinone + NADH + H+ + 4 H+ <=> Ubiquinol + NAD+ + 4 H+ (R11945, EC 7.1.1.2). Catalysed by NADH-quinone oxidoreductase subunit E: MTTB_15590; NADH-quinone oxidoreductase subunit F: MTTB_15580.

Other genes on the map:
  MTTB_04610: ATP synthase subunit A [K02117; EC 7.1.2.2, 7.2.2.1]
  MTTB_04600: V-type ATP synthase subunit B [K02118]
  MTTB_04630: ATP synthase subunit C [K02119]
  MTTB_04590: V-type ATP synthase subunit D [K02120]
  MTTB_04640: ATP synthase subunit E [K02121]
  MTTB_04620: ATP synthase subunit F [K02122]
  MTTB_04670: ATP synthase archaeal subunit H [K02107]
  MTTB_04660: ATP synthase subunit I [K02123]
  MTTB_04650: ATP synthase subunit K [K02124]
  MTTB_13520: hypothetical protein [K01535; EC 7.1.2.1]
  MTTB_09060: inorganic pyrophosphatase [K01507; EC 3.6.1.1]

The pathway described above: Oxidative phosphorylation - Methanothermobacter tenebrarum
KEGG pathway mtee00190
Class: Metabolism > Energy metabolism

Modules complete in this genome:
  V/A-type ATPase, prokaryotes (M00159)
